# External stimuli response > symbiont > symbiosis signalling pathway

Organism: Lonicera japonica
Source: MapMan bin assignment (PLAZA 5.0)

External stimuli response > symbiont > symbiosis signalling pathway > LysM receptor kinase (NFR1/LYK3) (2):
- Lj7C13T1
- Lj4P134T18

External stimuli response > symbiont > symbiosis signalling pathway > symbiosis factor (VAPYRIN) (2):
- Lj2P417T8
- Lj1A1064T31

External stimuli response > symbiont > symbiosis signalling pathway > infection-specific kinase (RINRK) (6):
- Lj5A122T97
- Lj4A261G31
- Lj9C451T13
- Lju41A33T80
- Lj7A589T62
- Lj5C750T6

External stimuli response > symbiont > symbiosis signalling pathway > calcium cation channel (DMI1/Pollux/Castor) (5):
- Lj6C654G1
- Lj6A232T33
- Lj6C228T6
- Lj5A262T66
- Lj6C203G11

External stimuli response > symbiont > symbiosis signalling pathway > CCaMK-IPD3 kinase complex (1):
Lj8C334G11

External stimuli response > symbiont > symbiosis signalling pathway > NSP1-NSP2 nodulation initiation complex (3):
- Lj4P618T2
- Lj7P336T10
- Lj9P523T37

External stimuli response > symbiont > symbiosis signalling pathway > transcription factor (ERN1) (4):
- Lj1P1135T61
- Lj7P519T38
- Lj4P114T24
- Lj5P141T37

External stimuli response > symbiont > symbiosis signalling pathway > transcription factor (NIN) (5):
- Lj5C172G15
- Lj8C207T2
- Lj3A110T18
- Lj9C406T5
- Lj4A806T79

External stimuli response > symbiont > symbiosis signalling pathway > ubiquitin E3 ligase (CERBERUS/LIN) (4):
- Lj4A436T17
- Lj7C656T11
- Lj4C797G19
- Lj4C454T0

Identifier: 26.10.1
Parent bin: External stimuli response > symbiont
Child terms with annotated genes: External stimuli response > symbiont > symbiosis signalling pathway > LysM receptor kinase (NFR1/LYK3) (2); External stimuli response > symbiont > symbiosis signalling pathway > symbiosis factor (VAPYRIN) (2); External stimuli response > symbiont > symbiosis signalling pathway > infection-specific kinase (RINRK) (6); External stimuli response > symbiont > symbiosis signalling pathway > calcium cation channel (DMI1/Pollux/Castor) (5); External stimuli response > symbiont > symbiosis signalling pathway > CCaMK-IPD3 kinase complex (1); External stimuli response > symbiont > symbiosis signalling pathway > NSP1-NSP2 nodulation initiation complex (3); External stimuli response > symbiont > symbiosis signalling pathway > transcription factor (ERN1) (4); External stimuli response > symbiont > symbiosis signalling pathway > transcription factor (NIN) (5); External stimuli response > symbiont > symbiosis signalling pathway > ubiquitin E3 ligase (CERBERUS/LIN) (4)
